Tetrahydrofolate interconversion in Jimgerdemannia flammicorona

Class: One-carbon metabolism. Proteins placed by automatic annotation (unreviewed entries).

Member: glycine hydroxymethyltransferase (EC 2.1.2.1). Genes: BC936DRAFT_141173 (A0A433DGG3), BC938DRAFT_480747 (A0A433QHR0), BC938DRAFT_478852 (A0A433QY47)
  (6R)-5,10-methylene-5,6,7,8-tetrahydrofolate + glycine + H2O = (6S)-5,6,7,8-tetrahydrofolate + L-serine [RHEA:15481]
Other members. Genes: BC936DRAFT_149132 (A0A433DKD7), BC936DRAFT_142279 (A0A433DMH9), BC938DRAFT_476248 (A0A433QQQ3), BC938DRAFT_476251 (A0A433QQU2)
